Pyrimidine metabolism - Clostridium fermenticellae
KEGG pathway cfer00240
Organism: Clostridium fermenticellae (Prokaryotes > Bacteria > Clostridia > Clostridium)
Genes are placed on KEGG's reference pathway by orthology. The organism may not use every step.
Class: Metabolism > Nucleotide metabolism

Pyrimidine degradation, uracil => beta-alanine, thymine => 3-aminoisobutanoate (module M00046, complete in this genome)
Step 1: Uracil <=> 5,6-Dihydrouracil. 5,6-Dihydrouracil + NAD+ <=> Uracil + NADH + H+ (R00977, EC 1.3.1.1). Catalysed by dihydropyrimidine dehydrogenase (NAD+) subunit PreT: D4Z93_08105; dihydropyrimidine dehydrogenase (NAD+) subunit PreA: preA (D4Z93_08100).
Step 2: 5,6-Dihydrouracil <=> 3-Ureidopropionate. 5,6-Dihydrouracil + H2O <=> 3-Ureidopropionate (R02269, EC 3.5.2.2). Catalysed by dihydropyrimidinase: hydA (D4Z93_08110).
Step 3: 3-Ureidopropionate => beta-Alanine. 3-Ureidopropionate + H2O <=> beta-Alanine + CO2 + Ammonia (R00905, EC 3.5.1.6). Catalysed by beta-ureidopropionase / N-carbamoyl-L-amino-acid hydrolase: D4Z93_08115.
Step 4: New starting compound: Thymine <=> (R)-5,6-Dihydrothymine. (R)-5,6-Dihydrothymine + NAD+ <=> Thymine + NADH + H+ (R11026, EC 1.3.1.1). Catalysed by dihydropyrimidine dehydrogenase (NAD+) subunit PreT: D4Z93_08105; dihydropyrimidine dehydrogenase (NAD+) subunit PreA: preA.
Step 5: (R)-5,6-Dihydrothymine <=> (R)-3-Ureidoisobutyrate. (R)-5,6-Dihydrothymine + H2O <=> (R)-3-Ureidoisobutyrate (R03055, EC 3.5.2.2). Catalysed by dihydropyrimidinase: hydA.
Step 6: (R)-3-Ureidoisobutyrate => (R)-3-Amino-2-methylpropanoate. (R)-3-Ureidoisobutyrate + H2O <=> (R)-3-Amino-2-methylpropanoate + CO2 + Ammonia (R04666, EC 3.5.1.6). Catalysed by beta-ureidopropionase / N-carbamoyl-L-amino-acid hydrolase: D4Z93_08115.

De novo pyrimidine biosynthesis, glutamine (+ PRPP) => UMP (module M00051, complete in this genome)
Step 1: L-Glutamine => Carbamoyl phosphate. 2 ATP + L-Glutamine + HCO3- + H2O <=> 2 ADP + Orthophosphate + L-Glutamate + Carbamoyl phosphate (R00575, EC 6.3.5.5). Catalysed by carbamoyl-phosphate synthase large subunit: carB (D4Z93_03920), D4Z93_07375; carbamoyl-phosphate synthase small subunit: D4Z93_03915, D4Z93_07380.
Step 2: Carbamoyl phosphate => N-Carbamoyl-L-aspartate. Carbamoyl phosphate + L-Aspartate <=> Orthophosphate + N-Carbamoyl-L-aspartate (R01397, EC 2.1.3.2). Catalysed by aspartate carbamoyltransferase catalytic subunit: pyrB (D4Z93_03855); aspartate carbamoyltransferase regulatory subunit: D4Z93_03860.
Step 3: N-Carbamoyl-L-aspartate <=> (S)-Dihydroorotate. (S)-Dihydroorotate + H2O <=> N-Carbamoyl-L-aspartate (R01993, EC 3.5.2.3). Catalysed by dihydroorotase: D4Z93_03635.
Step 4: (S)-Dihydroorotate <=> Orotate. (S)-Dihydroorotate + NAD+ <=> Orotate + H+ + NADH (R01869, EC 1.3.1.14). Catalysed by dihydroorotate dehydrogenase electron transfer subunit: D4Z93_03870, D4Z93_05220; dihydroorotate dehydrogenase (NAD+) catalytic subunit: D4Z93_03875.
Step 5: Orotate + 5-Phospho-alpha-D-ribose 1-diphosphate <=> Orotidine 5'-phosphate. Orotidine 5'-phosphate + Diphosphate <=> Orotate + 5-Phospho-alpha-D-ribose 1-diphosphate (R01870, EC 2.4.2.10). Catalysed by orotate phosphoribosyltransferase: D4Z93_03880.
Step 6: Orotidine 5'-phosphate => UMP. Orotidine 5'-phosphate <=> UMP + CO2 (R00965, EC 4.1.1.23). Catalysed by orotidine-5'-phosphate decarboxylase: pyrF (D4Z93_03865).

Pyrimidine ribonucleotide biosynthesis, UMP => UDP/UTP,CDP/CTP (module M00052, partly present)
Step 1: UMP <=> UDP. ATP + UMP <=> ADP + UDP (R00158, EC 2.7.4.22). Catalysed by uridylate kinase: D4Z93_05830.
Step 2: UDP <=> UTP. Reaction R00156. No gene is listed for this step.
Step 3: UTP => CTP. ATP + UTP + Ammonia <=> ADP + Orthophosphate + CTP (R00571, EC 6.3.4.2). Catalysed by CTP synthase: D4Z93_00840. Alternatively: ATP + UTP + L-Glutamine + H2O <=> ADP + Orthophosphate + CTP + L-Glutamate (R00573, EC 6.3.4.2). Catalysed by CTP synthase: D4Z93_00840.
Step 4: CTP <=> CDP. Reaction R00570. No gene is listed for this step.

Pyrimidine deoxyribonucleotide biosynthesis, UDP => dTTP (module M00938, partly present)
Step 1: UDP => dUDP. Reaction R02018. No gene is listed for this step.
Step 2: dUDP <=> dUTP. Reaction R02331. No gene is listed for this step.
Step 3: dUTP => dUMP. dUTP + H2O <=> dUMP + Diphosphate (R02100, EC 3.6.1.23). Catalysed by dUTP diphosphatase: D4Z93_04135.
Step 4: dUMP => dTMP. 5,10-Methylenetetrahydrofolate + dUMP + NADPH + H+ <=> Tetrahydrofolate + dTMP + NADP+ (R06613, EC 2.1.1.148). Catalysed by thymidylate synthase (FAD): D4Z93_01200.
Step 5: dTMP => dTDP. ATP + dTMP <=> ADP + dTDP (R02094, EC 2.7.4.9). Catalysed by dTMP kinase: D4Z93_00405.
Step 6: dTDP <=> dTTP. Reaction R02093. No gene is listed for this step.

Further reactions
Uracil => UMP. UMP + Diphosphate <=> Uracil + 5-Phospho-alpha-D-ribose 1-diphosphate (R00966, EC 2.4.2.9). Catalysed by uracil phosphoribosyltransferase: D4Z93_00895; pyrimidine operon attenuation protein / uracil phosphoribosyltransferase: pyrR (D4Z93_08790).
UMP => Uridine. UMP + H2O <=> Uridine + Orthophosphate (R00963, EC 3.1.3.5). Catalysed by 5'/3'-nucleotidase: surE (D4Z93_06850).
Uridine => UMP. ATP + Uridine <=> ADP + UMP (R00964, EC 2.7.1.48). Catalysed by uridine kinase: D4Z93_12290.
Uridine => UMP. UTP + Uridine <=> UDP + UMP (R00967). Catalysed by uridine kinase: D4Z93_12290.
Uridine => UMP. GTP + Uridine <=> GDP + UMP (R00968, EC 2.7.1.48). Catalysed by uridine kinase: D4Z93_12290.
Uridine => UMP. ITP + Uridine <=> IDP + UMP (R00970). Catalysed by uridine kinase: D4Z93_12290.
Uridine <=> Uracil. Uridine + Orthophosphate <=> Uracil + alpha-D-Ribose 1-phosphate (R01876, EC 2.4.2.2). Catalysed by pyrimidine-nucleoside phosphorylase: D4Z93_11835.
Uridine => UMP. dGTP + Uridine <=> dGDP + UMP (R01880). Catalysed by uridine kinase: D4Z93_12290.
Uridine => UMP. dTTP + Uridine <=> dTDP + UMP (R02097). Catalysed by uridine kinase: D4Z93_12290.
Uridine => UMP. dCTP + Uridine <=> dCDP + UMP (R02327). Catalysed by uridine kinase: D4Z93_12290.
Uridine => UMP. dUTP + Uridine <=> dUDP + UMP (R02332). Catalysed by uridine kinase: D4Z93_12290.
dUMP => dUDP. ATP + dUMP <=> ADP + dUDP (R02098, EC 2.7.4.9). Catalysed by dTMP kinase: D4Z93_00405.
dUMP => Deoxyuridine. dUMP + H2O <=> Deoxyuridine + Orthophosphate (R02102, EC 3.1.3.5). Catalysed by 5'/3'-nucleotidase: surE.
Deoxyuridine <=> Uracil. Deoxyuridine + Orthophosphate <=> Uracil + 2-Deoxy-D-ribose 1-phosphate (R02484, EC 2.4.2.2). Catalysed by pyrimidine-nucleoside phosphorylase: D4Z93_11835.
dTMP => Thymidine. dTMP + H2O <=> Thymidine + Orthophosphate (R01569, EC 3.1.3.5). Catalysed by 5'/3'-nucleotidase: surE.
Thymidine <=> Thymine + 2-Deoxy-D-ribose 1-phosphate. Thymidine + Orthophosphate <=> Thymine + 2-Deoxy-D-ribose 1-phosphate (R01570, EC 2.4.2.2). Catalysed by pyrimidine-nucleoside phosphorylase: D4Z93_11835.
dTTP => dTMP. dTTP + H2O <=> dTMP + Diphosphate (R11323, EC 3.6.1.-). Catalysed by nucleoside triphosphate pyrophosphatase: D4Z93_04845.
UTP => UMP. UTP + H2O <=> UMP + Diphosphate (R00662, EC 3.6.1.-). Catalysed by nucleoside triphosphate pyrophosphatase: D4Z93_04845.
UTP => dUTP. UTP + Formate <=> dUTP + CO2 + H2O (R11635, EC 1.1.98.6). Catalysed by ribonucleoside-triphosphate reductase (formate): D4Z93_00590.
CTP => CMP. CTP + H2O <=> CMP + Diphosphate (R00515, EC 3.6.1.-). Catalysed by nucleoside triphosphate pyrophosphatase: D4Z93_04845.
Cytosine <=> Cytidine. Cytidine + Orthophosphate <=> Cytosine + alpha-D-Ribose 1-phosphate (R02296, EC 2.4.2.2). Catalysed by pyrimidine-nucleoside phosphorylase: D4Z93_11835.
Cytidine => CMP. ATP + Cytidine <=> ADP + CMP (R00513, EC 2.7.1.48). Catalysed by uridine kinase: D4Z93_12290.
CMP => Cytidine. CMP + H2O <=> Cytidine + Orthophosphate (R00511, EC 3.1.3.5). Catalysed by 5'/3'-nucleotidase: surE.
Cytidine => CMP. UTP + Cytidine <=> UDP + CMP (R00516). Catalysed by uridine kinase: D4Z93_12290.
CMP <=> CDP. ATP + CMP <=> ADP + CDP (R00512, EC 2.7.4.25). Catalysed by CMP/dCMP kinase: D4Z93_07125.
dCMP => dUMP. dCMP + H2O <=> dUMP + Ammonia (R01663, EC 3.5.4.12). Catalysed by dCMP deaminase: D4Z93_00900.
dCMP => Deoxycytidine. dCMP + H2O <=> Deoxycytidine + Orthophosphate (R01664, EC 3.1.3.5). Catalysed by 5'/3'-nucleotidase: surE.
dCMP <=> dCDP. ATP + dCMP <=> ADP + dCDP (R01665, EC 2.7.4.25). Catalysed by CMP/dCMP kinase: D4Z93_07125.
Deoxycytidine => Deoxyuridine. Deoxycytidine + H2O <=> Deoxyuridine + Ammonia (R02485, EC 3.5.4.5). Catalysed by cytidine deaminase: D4Z93_11850.
Cytidine => CMP. GTP + Cytidine <=> GDP + CMP (R00517, EC 2.7.1.48). Catalysed by uridine kinase: D4Z93_12290.
Cytidine => CMP. dATP + Cytidine <=> dADP + CMP (R01548). Catalysed by uridine kinase: D4Z93_12290.
Cytidine => Uridine. Cytidine + H2O <=> Uridine + Ammonia (R01878, EC 3.5.4.5). Catalysed by cytidine deaminase: D4Z93_11850.
Cytidine => CMP. dGTP + Cytidine <=> dGDP + CMP (R02091). Catalysed by uridine kinase: D4Z93_12290.
Cytidine => CMP. dCTP + Cytidine <=> dCDP + CMP (R02371). Catalysed by uridine kinase: D4Z93_12290.
Cytidine => CMP. dUTP + Cytidine <=> dUDP + CMP (R02372). Catalysed by uridine kinase: D4Z93_12290.
CTP => dCTP. CTP + Formate <=> dCTP + CO2 + H2O (R11636, EC 1.1.98.6). Catalysed by ribonucleoside-triphosphate reductase (formate): D4Z93_00590.
3'-UMP => Uridine. 3'-UMP + H2O <=> Uridine + Orthophosphate (R01877, EC 3.1.3.6). Catalysed by 5'/3'-nucleotidase: surE.
3'-CMP => Cytidine. 3'-CMP + H2O <=> Cytidine + Orthophosphate (R02370, EC 3.1.3.6). Catalysed by 5'/3'-nucleotidase: surE.

Compounds on the reference map, across all species
UDP; DNA; RNA; CMP; CTP; L-Glutamine; UTP; Urea; beta-Alanine; UMP; Uracil; CDP; 5-Phospho-alpha-D-ribose 1-diphosphate; Carbamoyl phosphate; Thymine; Thymidine; 3-Oxopropanoate; dCMP; Orotate; Uridine; (S)-Dihydroorotate; dTDP; dTMP; dUMP; Cytosine; Malonate; 5,6-Dihydrouracil; N-Carbamoyl-L-aspartate; dCTP; dTTP; dUTP; Cytidine; Deoxyuridine; 2-Deoxy-D-ribose 1-phosphate; dCDP; Barbiturate; Deoxycytidine; 3',5'-Cyclic CMP; 3-Hydroxypropanoate; Orotidine 5'-phosphate; Pseudouridine 5'-phosphate; (R)-3-Amino-2-methylpropanoate; dUDP; 3'-UMP; Carbamate; Pseudouridine; Methylmalonate; 2',3'-Cyclic CMP; 2',3'-Cyclic UMP; 5-Methylcytosine; 3-Ureidopropionate; 5-Hydroxymethyldeoxycytidylate; 5-Methylbarbiturate; 3'-CMP; P1,P4-Bis(5'-uridyl) tetraphosphate; 2'-Deoxy-5-hydroxymethylcytidine-5'-diphosphate; 2'-Deoxy-5-hydroxymethylcytidine-5'-triphosphate; 3-Oxo-3-ureidopropanoate; (Z)-3-Ureidoacrylate peracid; (Z)-3-Peroxyaminoacrylate; Aminoacrylate; Ureidoacrylate; 3-Oxo-3-ureidoisobutyrate; (R)-5,6-Dihydrothymine; (R)-3-Ureidoisobutyrate; 3',5'-Cyclic UMP

Modules complete in this genome
Pyrimidine degradation, uracil => beta-alanine, thymine => 3-aminoisobutanoate (M00046)
De novo pyrimidine biosynthesis, glutamine (+ PRPP) => UMP (M00051)

Related pathways
Pentose phosphate pathway; Arginine biosynthesis; Alanine, aspartate and glutamate metabolism; Valine, leucine and isoleucine degradation; beta-Alanine metabolism
